Novobiocin biosynthesis - Azospira restricta
KEGG pathway ares00401
Organism: Azospira restricta (Prokaryotes > Bacteria > Betaproteobacteria > Azospira)
The steps and any description are KEGG's general ones. This genome's genes are matched to them by orthology.
Class: Metabolism > Biosynthesis of other secondary metabolites

Reactions:
L-Tyrosine <=> 3-(4-Hydroxyphenyl)pyruvate. L-Tyrosine + 2-Oxoglutarate <=> 3-(4-Hydroxyphenyl)pyruvate + L-Glutamate (R00734, EC 2.6.1.57, 2.6.1.9). Catalysed by histidinol-phosphate aminotransferase: IWH25_10020, IWH25_18385; aromatic-amino-acid transaminase: IWH25_13760.
Prephenate => 3-(4-Hydroxyphenyl)pyruvate. Prephenate + NAD+ <=> 3-(4-Hydroxyphenyl)pyruvate + CO2 + NADH + H+ (R01728, EC 1.3.1.12). Catalysed by prephenate dehydrogenase: IWH25_10025.
